A KEGG organism pathway
Organism: Helicobacter pylori 26695 (Prokaryotes > Bacteria > Campylobacterota > Helicobacter)
The steps and any description are KEGG's general ones. This genome's genes are matched to them by orthology.

[Reaction sequence 1]
1. Oxaloacetate + Acetyl-CoA <=> Citrate. Citrate + CoA <=> Acetyl-CoA + H2O + Oxaloacetate (R00351, EC 2.3.3.1). Catalysed by citrate synthase: gltA (C694_00120).
2. Citrate <=> Isocitrate. Citrate <=> cis-Aconitate + H2O (R01325, EC 4.2.1.3). Catalysed by aconitate hydratase 2 / 2-methylisocitrate dehydratase: C694_04000. Then: Isocitrate <=> cis-Aconitate + H2O (R01900, EC 4.2.1.3). Catalysed by aconitate hydratase 2 / 2-methylisocitrate dehydratase: C694_04000. Alternatively: Citrate <=> Isocitrate (R01324, EC 4.2.1.3). Catalysed by aconitate hydratase 2 / 2-methylisocitrate dehydratase: C694_04000.
3. Isocitrate => 2-Oxoglutarate. Isocitrate + NADP+ <=> Oxalosuccinate + NADPH + H+ (R01899, EC 1.1.1.42). Catalysed by isocitrate dehydrogenase: C694_00125. Then: Oxalosuccinate <=> 2-Oxoglutarate + CO2 (R00268, EC 1.1.1.42). Catalysed by isocitrate dehydrogenase: C694_00125. Alternatively: Isocitrate + NADP+ <=> 2-Oxoglutarate + CO2 + NADPH + H+ (R00267, EC 1.1.1.42). Catalysed by isocitrate dehydrogenase: C694_00125.

[Reaction sequence 2 (genes listed for only part of it)]
1. Acetyl-CoA + Oxaloacetate <=> Citrate. Reaction R00351 (gltA), as in step 1 of reaction sequence 1.
2. Citrate <=> Isocitrate. Reaction R01325 (C694_04000), as in step 2 of reaction sequence 1. Then: Reaction R01900 (C694_04000), as in step 2 of reaction sequence 1. Alternatively: Reaction R01324 (C694_04000), as in step 2 of reaction sequence 1.
3. Isocitrate => 2-Oxoglutarate. Reaction R01899 (C694_00125), as in step 3 of reaction sequence 1. Then: Reaction R00268 (C694_00125), as in step 3 of reaction sequence 1. Alternatively: Reaction R00267 (C694_00125), as in step 3 of reaction sequence 1.
4. 2-Oxoglutarate + Enzyme N6-(lipoyl)lysine => [Dihydrolipoyllysine-residue succinyltransferase] S-succinyldihydrolipoyllysine. Reaction R00621 then R03316 or R01700. No gene is listed for this step.
5. [Dihydrolipoyllysine-residue succinyltransferase] S-succinyldihydrolipoyllysine <=> Succinyl-CoA + Enzyme N6-(dihydrolipoyl)lysine. Reaction R02570. No gene is listed for this step.
6. Enzyme N6-(dihydrolipoyl)lysine <=> Enzyme N6-(lipoyl)lysine. Reaction R07618. No gene is listed for this step.
Alternative to steps 4-5: 2-Oxoglutarate <=> Succinyl-CoA. 2 Reduced ferredoxin + Succinyl-CoA + CO2 + 2 H+ <=> 2 Oxidized ferredoxin + 2-Oxoglutarate + CoA (R01197, EC 1.2.7.11, 1.2.7.3). Catalysed by 2-oxoglutarate/2-oxoacid ferredoxin oxidoreductase subunit alpha: oorA (C694_03040); 2-oxoglutarate/2-oxoacid ferredoxin oxidoreductase subunit beta: oorB (C694_03045); 2-oxoglutarate ferredoxin oxidoreductase subunit delta: oorD (C694_03035); 2-oxoglutarate ferredoxin oxidoreductase subunit gamma: oorC (C694_03050).
7. Succinyl-CoA <=> Succinate. Reaction R00405 or R00432 or R00727 or R10343. No gene is listed for this step.
8. Succinate <=> Fumarate. Quinone + Succinate <=> Hydroquinone + Fumarate (R02164, EC 1.3.5.1). Catalysed by succinate dehydrogenase flavoprotein subunit: C694_00955; succinate dehydrogenase iron-sulfur subunit: frdB (C694_00950); succinate dehydrogenase subunit C: C694_00960.
9. Fumarate <=> (S)-Malate. (S)-Malate <=> Fumarate + H2O (R01082, EC 4.2.1.2). Catalysed by fumarate hydratase, class II: fumC (C694_06840).
10. (S)-Malate => Oxaloacetate. (S)-Malate + Quinone <=> Oxaloacetate + Hydroquinone (R00361, EC 1.1.5.4). Catalysed by malate dehydrogenase (quinone): C694_00420.

[Further reactions]
Pyruvate <=> Acetyl-CoA. 2 Reduced ferredoxin + Acetyl-CoA + CO2 + 2 H+ <=> 2 Oxidized ferredoxin + Pyruvate + CoA (R01196, EC 1.2.7.1, 1.2.7.11). Catalysed by pyruvate ferredoxin oxidoreductase alpha subunit: porA (C694_05725); pyruvate ferredoxin oxidoreductase beta subunit: C694_05730; pyruvate ferredoxin oxidoreductase delta subunit: porD (C694_05720); pyruvate ferredoxin oxidoreductase gamma subunit: C694_05715; 2-oxoglutarate/2-oxoacid ferredoxin oxidoreductase subunit alpha: oorA; 2-oxoglutarate/2-oxoacid ferredoxin oxidoreductase subunit beta: oorB.

[Compounds on the reference map, across all species]
Pyruvate; Acetyl-CoA; 2-Oxoglutarate; Oxaloacetate; Succinate; Thiamin diphosphate; Phosphoenolpyruvate; Succinyl-CoA; Fumarate; (S)-Malate; Citrate; Isocitrate; cis-Aconitate; 2-(alpha-Hydroxyethyl)thiamine diphosphate; Oxalosuccinate; 3-Carboxy-1-hydroxypropyl-ThPP; Enzyme N6-(lipoyl)lysine; Enzyme N6-(dihydrolipoyl)lysine; [Dihydrolipoyllysine-residue succinyltransferase] S-succinyldihydrolipoyllysine; [Dihydrolipoyllysine-residue acetyltransferase] S-acetyldihydrolipoyllysine

The pathway described above: Citrate cycle (TCA cycle) - Helicobacter pylori 26695
KEGG pathway heo00020
Class: Metabolism > Carbohydrate metabolism

The citrate cycle (TCA cycle, Krebs cycle) is an important aerobic pathway for the final steps of the oxidation of carbohydrates and fatty acids. The cycle starts with acetyl-CoA, the activated form of acetate, derived from glycolysis and pyruvate oxidation for carbohydrates and from beta oxidation of fatty acids. The two-carbon acetyl group in acetyl-CoA is transferred to the four-carbon compound of oxaloacetate to form the six-carbon compound of citrate. In a series of reactions two carbons in citrate are oxidized to CO2 and the reaction pathway supplies NADH for use in the oxidative phosphorylation and other metabolic processes. The pathway also supplies important precursor metabolites including 2-oxoglutarate. At the end of the cycle the remaining four-carbon part is transformed back to oxaloacetate. According to the genome sequence data, many organisms seem to lack genes for the full cycle, but contain genes for specific segments.

[Modules complete in this genome]
Citrate cycle, first carbon oxidation, oxaloacetate => 2-oxoglutarate (M00010)
Pyruvate oxidation, pyruvate => acetyl-CoA (M00307)

[Related pathways]
Glycolysis / Gluconeogenesis; Fatty acid biosynthesis; Fatty acid degradation; Oxidative phosphorylation; Arginine biosynthesis; Alanine, aspartate and glutamate metabolism; Valine, leucine and isoleucine degradation; D-Amino acid metabolism; Glyoxylate and dicarboxylate metabolism
